A KEGG organism pathway
Organism: Pseudomonas ogarae SWRI108 (Prokaryotes > Bacteria > other Gammaproteobacteria > Pseudomonas)
Derived from the reference map by orthology, which does not show that the pathway is active here.

Genes:
- HU749_024295: D-alanine--D-alanine ligase [K01921; EC 6.3.2.4]
- alr (HU749_000030): alanine racemase [K01775; EC 5.1.1.1]
- HU749_024325: UDP-N-acetylmuramoyl-tripeptide--D-alanyl-D-alanine ligase [K01929; EC 6.3.2.10]
- mraY (HU749_024320): phospho-N-acetylmuramoyl-pentapeptide-transferase [K01000; EC 2.7.8.13]
- murG (HU749_024305): undecaprenyldiphospho-muramoylpentapeptide beta-N-acetylglucosaminyltransferase [K02563; EC 2.4.1.227]

Name of this pathway: Vancomycin resistance - Pseudomonas ogarae SWRI108
KEGG pathway pza01502
Class: Human Diseases > Drug resistance: antimicrobial

Vancomycin (VCM) is a glycopeptide antibiotic agent that inhibits the synthesis of peptidolgycan in the production of bacterial cell walls. It is active in most Gram-positive bacteria and acts by binding to the D-Ala-D-Ala C-terminus of pentapeptide, thus blocking the addition of subunits to the peptidoglycan backbone. The resistance to VCM was first described among enterococci in the late 1980s in Europe. Subsequently, vancomycin-resistant enteococci (VRE) have been observed in many countries. The genes encoding resistance are carried on plasmids that can tranfer themselves from cell to cell and on tranponsons that can jump from plamids to the chromosome. Up to now, at least six resistance operon types are characterized, namely VanA, VanB, VanC, VanD, VanE and VanG. The VanA and VanB operons are detected on plasmids or in the chromosome, whereas the rest are found in the chromosome. In addition, Streptomyces, which is non-pathogenic, non-glycopeptide-producing actinomycete, also shows high-level resistance to VCM. In Streptomyces, novel genes (vanK and vanJ) are characterized with no counterparts found in the resistance clusters of pathogenic bacteria. The expression of vancomycin resistance pathway is induced by the VanS-VanR two component system, and D-Ala-D-Lac or D-Ala-D-Ser dipsipeptides are formed in place of D-Ala-D-Ala dipeptide. Thus, VCM cannot bind to pentadepsipeptide[D-Lac] or pentadepsipeptide[D-Ser]. The D-Ala-D-Lac variation shows high levels of resistance to VCM, especially in VanA type, wheras the D-Ala-D-Ser variation shows low levels of resistance. The modified pepidoglycan can interact with cross-linking enzymes (PBPs), thus cell wall is successfully formed.
